MapMan bin: Secondary metabolism > terpenoids > methylerythritol phosphate (MEP) pathway > 4-diphosphocytidyl-2-C-methyl-D-erythritol kinase
Species: Carpinus fangiana
Database: MapMan bin assignment (PLAZA 5.0)
Identifier: 9.1.2.5
Parent bin: Secondary metabolism > terpenoids > methylerythritol phosphate (MEP) pathway

Genes assigned to this bin (1):
- Cfa010159
